One subsystem of AGORA2 Bacteroides caccae ERR2221357, a genome-scale metabolic model of Bacteroides caccae ERR2221357, version 2.01: 13 reactions and 6 genes.

reaction | equation | compartment | EC | gene rule | PMID
arabinotriose arabinosidase, periplasmatic | Arabinotriose + 2 H2O → 3 L-arabinose | periplasm | - | - | -
Arabinogalactan degradation by beta-galactosidase, endo-arabinofuranosidase and beta-glucuronidase, extracellular/periplasmatic,... <Preview truncated at 128 characters> | Larch arabinogalactan + 659 H2O → 92 L-arabinose + 552 D-Galactose + 15 D-glucuronate + 15 H+ | periplasm | - | - | -
Homogalacturonan degradation (citrus HG, 100 residues), periplasmatic | 100 H2O + Homogalacturonan, 100 galacturonate residues. Assumed to be methylated/ acetylated in every 5th residue. Citrus HG consists of 7... <Preview truncated at 128 characters> → 20 Acetate + 100 D-Galacturonate + 20 methanol | periplasm | - | - | -
Inulin degradation, extracellular, periplasmatic | 25 H2O + Chicory inulin → 25 D-Fructose + Kestopentaose (4 fru, 1 glc inulin-type fructo-oligosaccharide) | periplasm | - | - | -
Pectic galactan (potato) diffusion periplasmatic | Pectic galactan (potato), gal: arab-L: rmn: galur = 78: 9: 4: 9 (www.megazyme.com). Assumed to consist of 100 sugars per macromo... <Preview truncated at 128 characters> [extracellular space] ⇌ Pectic galactan (potato), gal: arab-L: rmn: galur = 78: 9: 4: 9 (www.megazyme.com). Assumed to consist of 100 sugars per macromo... <Preview truncated at 128 characters> [periplasm] | several | - | - | -
Pectic galactan (potato) degradation, extracellular, periplasmatic | 99 H2O + Pectic galactan (potato), gal: arab-L: rmn: galur = 78: 9: 4: 9 (www.megazyme.com). Assumed to consist of 100 sugars per macromo... <Preview truncated at 128 characters> → 2 Acetate + 9 L-arabinose + 78 D-Galactose + 9 D-Galacturonate + 2 methanol + 4 L-Rhamnose | periplasm | - | - | -
Pectin degradation, periplasmatic | 390 H2O + H+ + pectins → 390 D-Galacturonate + 195 methanol | periplasm | - | - | -
Rhamnogalacturonan I degradation, extracellular, periplasmatic | 979 H2O + Potato rhamnogalacturonan I, MW assumed ~200000, 62 galur, 20 rmn, 12 gal, 3 arab-L, 1 xyl-D (www.megazyme.com, PMID: 16661590) → 30 L-arabinose + 120 D-Galactose + 620 D-Galacturonate + 200 L-Rhamnose + 10 aldehydo-D-xylose | periplasm | - | - | -
a-galactosidase (stachyose) | H2O + Stachyose ⇌ D-Galactose + Raffinose | cytosol | 3.2.1.22 | ERR2221357.contigs.RAST.CDS.1106 or ERR2221357.contigs.RAST.CDS.4149 or ERR2221357.contigs.RAST.CDS.1111 or ERR2221357.contigs.RAST.CDS.1110 or ERR2221357.contigs.RAST.CDS.783 | -
Raffinose galactohydrolase | H2O + Raffinose → D-Galactose + Sucrose | cytosol | 3.2.1.22 | ERR2221357.contigs.RAST.CDS.1106 or ERR2221357.contigs.RAST.CDS.1111 or ERR2221357.contigs.RAST.CDS.4149 or ERR2221357.contigs.RAST.CDS.1110 or ERR2221357.contigs.RAST.CDS.783 | -
sucrose hydrolyzing enzyme | H2O + Sucrose → D-Fructose + D-glucose | cytosol | 3.2.1.26 | - | -
raffinose hydrolyzing enzyme | H2O + Raffinose → D-Fructose + Melibiose | cytosol | 3.2.1.26 | ERR2221357.contigs.RAST.CDS.1889 | -
a-galactosidase (melibiose) | H2O + Melibiose → D-Galactose + D-glucose | cytosol | 3.2.1.22 | ERR2221357.contigs.RAST.CDS.4149 or ERR2221357.contigs.RAST.CDS.1111 or ERR2221357.contigs.RAST.CDS.1106 or ERR2221357.contigs.RAST.CDS.783 or ERR2221357.contigs.RAST.CDS.1110 | -

Genes: ERR2221357.contigs.RAST.CDS.4149, ERR2221357.contigs.RAST.CDS.1111, ERR2221357.contigs.RAST.CDS.1106, ERR2221357.contigs.RAST.CDS.783, ERR2221357.contigs.RAST.CDS.1110, ERR2221357.contigs.RAST.CDS.1889

Subsystem: Plant polysaccharide degradation